3-deoxy-D-manno-octulosonate biosynthesis in Hymenobacter metallicola

Class: Carbohydrate biosynthesis. Proteins placed by automatic annotation (unreviewed entries).

Sub-pathway: 3-deoxy-D-manno-octulosonate from D-ribulose 5-phosphate
Step 2 of 3: 3-deoxy-8-phosphooctulonate synthase (EC 2.5.1.55). Genes: E5K02_22190 (A0A4Z0Q0G1)
  D-arabinose 5-phosphate + phosphoenolpyruvate + H2O = 3-deoxy-alpha-D-manno-2-octulosonate-8-phosphate + phosphate [RHEA:14053]
